Organism: Oryza sativa japonica
Source: OryzaCyc PMN 17 (computationally predicted pathway/genome database)

Reaction steps:
1. a (5Z)-alkan-5-enoyl-CoA + dioxygen => a (2E,5Z)-alka-2,5-dienoyl-CoA + hydrogen peroxide (EC 1.3.3.6)
   no enzyme is linked to this step in the database
2. a (2E,5Z)-alka-2,5-dienoyl-CoA <=> a (3E,5Z)-alka-3,5-dienoyl-CoA (EC 5.3.3.8)
   no enzyme is linked to this step in the database
3. a (3E,5Z)-alka-3,5-dienoyl-CoA => a (2E,4E)-2,4-dienoyl-CoA (EC 5.3.3.21)
   enzyme: Delta(3,5)-Delta(2,4)-dienoyl-CoA isomerase, encoded by Os12g0456000, Os01g0925200
4. a (2E,4E)-2,4-dienoyl-CoA + NADPH + H+ => a (3E)-3-enoyl-CoA + NADP+ (EC 1.3.1.124)
   enzyme: 2,4-dienoyl-CoA reductase [(3E)-enoyl-CoA-producing], encoded by Os04g0614000
5. a (3E)-3-enoyl-CoA <=> a (2E)-2-enoyl-CoA (EC 5.3.3.8)
   enzyme: Delta(3)-Delta(2)-enoyl-CoA isomerase, encoded by Os05g0155000, Os01g0205600, Os05g0529200, Os11g0270000, Os05g0362100, Os02g0274100, Os11g0275800, Os01g0348600, Os11g0269900

Genes (12): Os12g0456000, Os01g0925200, Os04g0614000, Os05g0155000, Os01g0205600, Os05g0529200, Os11g0270000, Os05g0362100, Os02g0274100, Os11g0275800, Os01g0348600, Os11g0269900

Pathway name: fatty acid β-oxidation V (unsaturated, odd number, di-isomerase-dependent)

Identifier: PWY-6837
Pathway class: Fatty Acid Degradation
References: PMID 10455114

Summary:
Supporting evidence for this pathway in Oryza sativa Japonica Group: Enzyme(s) that catalyzes one or more of the key reactions in this pathway were predicted in Oryza sativa Japonica Group. Summary from MetaCyc: This is an alternative degradation route of fatty acids with cis-double bonds on odd-number carbons, for example, oleate, that was proposed after the identification of EC 5.3.3.21, from yeast [PMID 10455114]. The physiological role of the yeast DCI1 however remains unclear since yeast mutants with a deletion in DCI1 showed no deficiency in utilization of oleate [PMID 10455114]. Later, this pathway was thought to be present in Arabidopsis based on the identification of the Arabidopsis DCI1 [PMID 16040662, 17434787]. No genetics data are available for the Arabidopsis DCI1 thus its physiological role in fatty acid degradation is still unclear. In this pathway, unsaturated fatty acids with cis-double bonds on odd-number carbons (i.e. a double bond on the 9th position in the case of oleate) are converted to cis-5-enoyl-CoA after two rounds of core beta oxidation cycle. Instead of continuing for another round of core beta-oxidation cycle which would yield cis-3-enoyl-CoA to enter fatty acid β-oxidation III (unsaturated, odd number), cis-5-enoyl-CoA once being oxidized to trans-2,cis-5-dienoyl-CoA exits the core beta oxidation. It is converted to trans-3,cis-5-dienoyl-CoA by delta3,delta2-enoyl-CoA isomerase. Trans-3,cis-5-dienoyl-CoA is then converted by the di-isomerase delta3,5-delta2,4-dienoyl-CoA isomerase to trans-2,trans-4-dienoyl-CoA. The latter is further converted to trans-3-enoyl-CoA by 2,4-dienoyl-CoA reductase. Finally, trans-3-enoyl-CoA is converted to trans-2-enoyl-CoA to reenter core beta oxidation for complete degradation.
